A0A8I6A7X5
Organism: Rattus norvegicus (translated from human by orthology)
Evidence: text mining, prediction, high-throughput screens or automatic expansion of pathway diagrams; not curated as such by hand
Identifier: A0A8I6A7X5

Text-mined or predicted regulation:
1. Transcription factors without a cited paper, each regulates transcription of A0A8I6A7X5: A0A8I5ZMQ8, A6IHU9, E2f4, Egr1, Esr1, Ets1, Fos, Foxa1, Gata3, Hnf4a, Tfap2c [PAZAR, DoRothEA confidence D]; A6JL80, Cebpz, Nr2f6, Zhx2 [ReMap, DoRothEA confidence D]; Zeb1 [ENCODE-proximal]